L-methionine biosynthesis via salvage pathway in Candidatus Cloacimonas acidaminivorans str. Evry

Class: Amino-acid biosynthesis. Proteins placed by automatic annotation (unreviewed entries).

Sub-pathway: L-methionine from S-methyl-5-thio-alpha-D-ribose 1-phosphate
Step 1 of 6: S-methyl-5-thioribose-1-phosphate isomerase (EC 5.3.1.23). Genes: mtnA (CLOAM1776, B0VJT5)
  5-(methylsulfanyl)-alpha-D-ribose 1-phosphate = 5-(methylsulfanyl)-D-ribulose 1-phosphate [RHEA:19989]
